Pathway: Pinene, camphor and geraniol degradation - Vibrio mimicus
KEGG pathway vmi00907
Organism: Vibrio mimicus (Prokaryotes > Bacteria > other Gammaproteobacteria > Vibrio)
Derived from the reference map by orthology, which does not show that the pathway is active here.
Class: Metabolism > Metabolism of terpenoids and polyketides

## Reactions
  7-Methyl-3-oxo-6-octenoyl-CoA => 5-Methylhex-4-enoyl-CoA. 7-Methyl-3-oxo-6-octenoyl-CoA + CoA <=> 5-Methylhex-4-enoyl-CoA + Acetyl-CoA (R08091, EC 2.3.1.16). Catalysed by acetyl-CoA acyltransferase: fadA (AL543_09435), fadI (AL543_14350).
  (2E)-5-Methylhexa-2,4-dienoyl-CoA => 3-Hydroxy-5-methylhex-4-enoyl-CoA. (2E)-5-Methylhexa-2,4-dienoyl-CoA + H2O <=> 3-Hydroxy-5-methylhex-4-enoyl-CoA (R08093, EC 4.2.1.17). Catalysed by 3-hydroxyacyl-CoA dehydrogenase / enoyl-CoA hydratase / 3-hydroxybutyryl-CoA epimerase: AL543_14355; 3-hydroxyacyl-CoA dehydrogenase / enoyl-CoA hydratase / 3-hydroxybutyryl-CoA epimerase / enoyl-CoA isomerase: fadB (AL543_09430).
  3-Hydroxy-5-methylhex-4-enoyl-CoA => 5-Methyl-3-oxo-4-hexenoyl-CoA. 3-Hydroxy-5-methylhex-4-enoyl-CoA + NAD+ <=> 5-Methyl-3-oxo-4-hexenoyl-CoA + NADH + H+ (R08094, EC 1.1.1.35). Catalysed by 3-hydroxyacyl-CoA dehydrogenase / enoyl-CoA hydratase / 3-hydroxybutyryl-CoA epimerase: AL543_14355; 3-hydroxyacyl-CoA dehydrogenase / enoyl-CoA hydratase / 3-hydroxybutyryl-CoA epimerase / enoyl-CoA isomerase: fadB.
  5-Methyl-3-oxo-4-hexenoyl-CoA => 3-Methylcrotonyl-CoA. 5-Methyl-3-oxo-4-hexenoyl-CoA + CoA <=> 3-Methylcrotonyl-CoA + Acetyl-CoA (R08095, EC 2.3.1.16). Catalysed by acetyl-CoA acyltransferase: fadA, fadI.
  cis-2-Methyl-5-isopropylhexa-2,5-dienoyl-CoA => 3-Hydroxy-2,6-dimethyl-5-methylene-heptanoyl-CoA. cis-2-Methyl-5-isopropylhexa-2,5-dienoyl-CoA + H2O <=> 3-Hydroxy-2,6-dimethyl-5-methylene-heptanoyl-CoA (R06411, EC 4.2.1.17). Catalysed by 3-hydroxyacyl-CoA dehydrogenase / enoyl-CoA hydratase / 3-hydroxybutyryl-CoA epimerase: AL543_14355; 3-hydroxyacyl-CoA dehydrogenase / enoyl-CoA hydratase / 3-hydroxybutyryl-CoA epimerase / enoyl-CoA isomerase: fadB.
  trans-2-Methyl-5-isopropylhexa-2,5-dienoyl-CoA => 3-Hydroxy-2,6-dimethyl-5-methylene-heptanoyl-CoA. trans-2-Methyl-5-isopropylhexa-2,5-dienoyl-CoA + H2O <=> 3-Hydroxy-2,6-dimethyl-5-methylene-heptanoyl-CoA (R06412, EC 4.2.1.17). Catalysed by 3-hydroxyacyl-CoA dehydrogenase / enoyl-CoA hydratase / 3-hydroxybutyryl-CoA epimerase: AL543_14355; 3-hydroxyacyl-CoA dehydrogenase / enoyl-CoA hydratase / 3-hydroxybutyryl-CoA epimerase / enoyl-CoA isomerase: fadB.
